# OPP > non-reductive PP > ribulose-phosphate 3-epimerase

Organism: Chlamydomonas reinhardtii
Source: MapMan bin assignment (MapMan 3, JGI v5.5)

Genes assigned to this bin (1):
- CHLRE_02g116450v5 (uncharacterized protein)

Identifier: 7.2.3
Parent bin: OPP > non-reductive PP
